SNARE interactions in vesicular transport - Apium graveolens (celery)
KEGG pathway agrv04130
Organism: Apium graveolens (celery) (Eukaryotes > Plants > Eudicots > Parsley family)
Derived from the reference map by orthology, which does not show that the pathway is active here.
Only part of this genome's gene assignments is listed here.
Class: Genetic Information Processing > Folding, sorting and degradation

Interactions and regulation (reference wiring, genes placed by orthology):
* Key: -> activation, -| inhibition, => induced expression, =| repressed expression, --- binding, -+- dissociation, ..> indirect effect, -/- lost interaction, ... state change.
* 141687223 [BET1] -> 141707869 [GOSR2]

Genes:
* 141707881: syntaxin-125-like [K08486]
* 141717155: syntaxin-124-like [K08486]
* 141693975: syntaxin 18 [K08492]
* 141707869: membrin-11-like [K08496]
* 141675692: protein transport protein SEC20 [K08497]
* 141706999: syntaxin-61-like isoform X1 [K08500]
* 141710539: syntaxin-61-like isoform X1 [K08500]
* 141711703: syntaxin of plants SYP5 [K08503]
* 141687223: bet1-like SNARE 1-2 isoform X1 [K08504]
* 141660288: bet1-like protein At1g29060 [K08505]
* 141693734: bet1-like protein At4g14600 [K08505]
* 141668914: syntaxin-71-like [K08506]
* 141705921: syntaxin-71-like isoform X1 [K08506]
* 141708971: syntaxin-71-like [K08506]
* 141678730: uncharacterized protein LOC141678730 [K08507]
* 141671778: vesicle-associated membrane protein 722-like [K08515]
* 141678389: putative vesicle-associated membrane protein 726 [K08515]
* 141693165: vesicle-associated membrane protein 714 [K08515]
